# ZFPM2
Organism: Homo sapiens
Evidence: text mining, prediction, high-throughput screens or automatic expansion of pathway diagrams; not curated as such by hand
Identifier: Q8WW38
Protein name: Zinc finger protein ZFPM2

Text-mined or predicted regulation:
1. Transcription factors without a cited paper, each regulates transcription of ZFPM2: AHR, AR, ARID3A, ARNT, ATF1, ATF7, CEBPB, CEBPD, CEBPG, CREB3, CREM, DUX4, E2F5, EOMES, ERG, FOSL1, FOXK2, FOXO1, GABPA, GATA1, GATA6, HIF1A, HMBOX1, IKZF1, IRF1, IRF9, JUN, JUNB, KLF3, LYL1, MAFF, MAFG, MAFK, MEF2A, NCOA1, NCOA2, NCOA3, NFE2, NFE2L1, NFYA, NME2, ONECUT1, PCGF2, PKNOX1, RUNX1, RUNX2, SMAD1, SOX11, STAT2, STAT5A, TEAD1, TEAD4, TP63, XBP1, ZNF24, ZNF274, ZNF589, ZNF644 [ReMap, DoRothEA confidence D]; CTCF, EGR1, ESR1, PRDM14, SPI1, ZNF263 [PAZAR, DoRothEA confidence D]; FOS, FOXA1, GATA3, SOX2, TAL1 [PAZAR, ReMap, DoRothEA confidence B]; GATA2 [ENCODE-proximal, PAZAR, ReMap, DoRothEA confidence B]; MEIS1, MEIS2, NR2F2, SOX6, ZEB2 [ARACNe-GTEx, ReMap, DoRothEA confidence C]; MITF [ARACNe-GTEx, PAZAR, DoRothEA confidence D]; PBX2 [HOCOMOCO, ReMap, DoRothEA confidence C]; TCF7 [JASPAR, ReMap, DoRothEA confidence C]